# Bostr.7903s0021 targets (part 1 of 2)

Organism: Boechera stricta
Source: PlantRegMap
Method: promoter motif matches that lie in conserved elements or pass the FunTFBS conservation filter

Targets with a functional binding site (FunTFBS) (281):
Bostr.13129s0213, Bostr.15697s0230, Bostr.23794s0288, Bostr.26675s0314, Bostr.26527s0008, Bostr.23794s0145, Bostr.10040s0246, Bostr.15697s0014, Bostr.26675s0076, Bostr.10040s0091, Bostr.2392s0064, Bostr.12659s0024, Bostr.7867s0942, Bostr.0597s0193, Bostr.14419s0025, Bostr.12659s0338, Bostr.0556s0266, Bostr.13129s0394, Bostr.4824s0044, Bostr.25219s0315, Bostr.10273s0271, Bostr.12659s0284, Bostr.25219s0444, Bostr.26527s0418, Bostr.0697s0074,
Bostr.0597s0158, Bostr.13671s0445, Bostr.2983s0015, Bostr.23794s0001, Bostr.25849s0001, Bostr.2128s0135, Bostr.0556s0504, Bostr.23794s0164, Bostr.1460s0066, Bostr.30275s0005, Bostr.25463s0071, Bostr.3359s0150, Bostr.7867s1358, Bostr.23794s0860, Bostr.18473s0193, Bostr.26675s0133, Bostr.26833s0952, Bostr.2444s0001, Bostr.3640s0076, Bostr.10273s0277, Bostr.16335s0063, Bostr.7867s1253, Bostr.13158s0084, Bostr.30275s0175, Bostr.29344s0010,
Bostr.9345s0053, Bostr.17584s0011, Bostr.12659s0164, Bostr.13158s0355, Bostr.26675s0202, Bostr.10040s0009, Bostr.25993s0067, Bostr.6251s0153, Bostr.13175s0084, Bostr.13129s0146, Bostr.26959s0132, Bostr.3359s0077, Bostr.3640s0141, Bostr.26675s0036, Bostr.0556s0624, Bostr.22252s0104, Bostr.0568s0419, Bostr.0568s0154, Bostr.23794s0146, Bostr.7903s0087, Bostr.24513s0217, Bostr.19424s1123, Bostr.7128s0086, Bostr.10040s0255, Bostr.23794s0243,
Bostr.26833s0441, Bostr.24513s0143, Bostr.13129s0237, Bostr.2983s0214, Bostr.6864s0106, Bostr.26833s0345, Bostr.13208s0031, Bostr.29223s0196, Bostr.0124s0006, Bostr.7128s0144, Bostr.18351s0151, Bostr.15774s0112, Bostr.7867s1034, Bostr.22252s0196, Bostr.6251s0127, Bostr.15697s0036, Bostr.26675s0173, Bostr.25494s0037, Bostr.7128s0279, Bostr.26675s0156, Bostr.13158s0058, Bostr.19424s0582, Bostr.26833s0143, Bostr.3148s0179, Bostr.5325s0107,
Bostr.29044s0071, Bostr.10040s0083, Bostr.13129s0501, Bostr.13671s0097, Bostr.1460s0061, Bostr.19046s0038, Bostr.13208s0052, Bostr.15697s0011, Bostr.30275s0201, Bostr.29827s0171, Bostr.7867s1149, Bostr.25993s0097, Bostr.0597s0141, Bostr.15860s0005, Bostr.12302s0157, Bostr.7200s0047, Bostr.25993s0140, Bostr.6864s0263, Bostr.0597s0139, Bostr.25463s0002, Bostr.0597s0047, Bostr.15774s0038, Bostr.29827s0110, Bostr.19424s0897, Bostr.7903s0160,
Bostr.0556s0198, Bostr.19424s0342, Bostr.25219s0278, Bostr.20129s0485, Bostr.7867s0231, Bostr.3288s0186, Bostr.26326s0016, Bostr.25993s0184, Bostr.25219s0413, Bostr.19424s0250, Bostr.25993s0596, Bostr.12302s0086, Bostr.7903s0130, Bostr.19424s1085, Bostr.2902s0392, Bostr.20129s0517, Bostr.20903s0058, Bostr.18351s0205, Bostr.26527s0323, Bostr.18473s0253, Bostr.29827s0025, Bostr.30275s0207, Bostr.7867s0753, Bostr.26527s0167, Bostr.30275s0466,
Bostr.7128s0531, Bostr.8819s0106, Bostr.10689s0094, Bostr.10273s0461, Bostr.1460s0094, Bostr.25993s0544, Bostr.13129s0460, Bostr.12659s0216, Bostr.19046s0063, Bostr.5325s0134, Bostr.23794s0404, Bostr.2570s0047, Bostr.29827s0130, Bostr.10273s0216, Bostr.3288s0048, Bostr.5022s0152, Bostr.23794s0475, Bostr.2983s0199, Bostr.28625s0279, Bostr.26675s0061, Bostr.26675s0154, Bostr.23794s0195, Bostr.6864s0108, Bostr.29514s0006, Bostr.13404s0035,
Bostr.26833s0549, Bostr.25542s0093, Bostr.18473s0296, Bostr.26675s0324, Bostr.0556s0287, Bostr.2983s0016, Bostr.12659s0379, Bostr.4824s0045, Bostr.1460s0164, Bostr.9638s0085, Bostr.29827s0117, Bostr.9345s0049, Bostr.12659s0166, Bostr.15697s0231, Bostr.23794s0028, Bostr.10273s0342, Bostr.17775s0019, Bostr.20903s0154, Bostr.2570s0122, Bostr.23794s0052, Bostr.25993s0425, Bostr.23794s0689, Bostr.2902s0385, Bostr.27991s0149, Bostr.20505s0068,
Bostr.26527s0234, Bostr.8819s0095, Bostr.7903s0032, Bostr.26959s0203, Bostr.26959s0325, Bostr.13129s0086, Bostr.19046s0068, Bostr.15774s0152, Bostr.6251s0151, Bostr.0568s0172, Bostr.6251s0091, Bostr.0568s0215, Bostr.5325s0027, Bostr.7200s0184, Bostr.28243s0032, Bostr.25494s0015, Bostr.13083s0042, Bostr.3288s0204, Bostr.7867s1359, Bostr.3640s0118, Bostr.2570s0225, Bostr.12659s0015, Bostr.7903s0122, Bostr.30275s0272, Bostr.26326s0074,
Bostr.23794s0867, Bostr.13129s0192, Bostr.26833s0326, Bostr.19424s0792, Bostr.14547s0023, Bostr.0568s0418, Bostr.12659s0008, Bostr.9017s0016, Bostr.22252s0035, Bostr.3640s0045, Bostr.27895s0089, Bostr.14419s0007, Bostr.26833s0458, Bostr.7867s1250, Bostr.26833s0386, Bostr.25993s0209, Bostr.26833s0636, Bostr.7200s0103, Bostr.2983s0201, Bostr.18351s0353, Bostr.28625s0134, Bostr.3359s0072, Bostr.3288s0094, Bostr.19424s0335, Bostr.6864s0134,
Bostr.22157s0090, Bostr.15654s0004, Bostr.7305s0021, Bostr.29223s0199, Bostr.8169s0021, Bostr.12659s0320, Bostr.23794s0341, Bostr.12302s0141, Bostr.6758s0064, Bostr.15774s0275, Bostr.0568s0039, Bostr.0556s0541, Bostr.28625s0181, Bostr.8819s0083, Bostr.3148s0248, Bostr.0124s0003, Bostr.18473s0267, Bostr.29246s0002, Bostr.0597s0094, Bostr.27991s0046, Bostr.26833s0144, Bostr.23794s0018, Bostr.15697s0351, Bostr.3640s0176, Bostr.7867s1413,
Bostr.15774s0013, Bostr.13158s0081, Bostr.7128s0621, Bostr.25463s0234, Bostr.7867s1185, Bostr.22157s0146

Targets with a motif in a conserved element (1879):
Bostr.0124s0022, Bostr.0124s0039, Bostr.0124s0065, Bostr.0124s0083, Bostr.0124s0089, Bostr.0124s0096, Bostr.0124s0108, Bostr.0124s0111, Bostr.0124s0112, Bostr.0124s0123, Bostr.0124s0125, Bostr.0124s0145, Bostr.0124s0169, Bostr.0124s0170, Bostr.0124s0179, Bostr.0124s0187, Bostr.0124s0194, Bostr.0124s0198, Bostr.0556s0001, Bostr.0556s0005, Bostr.0556s0008, Bostr.0556s0023, Bostr.0556s0031, Bostr.0556s0034, Bostr.0556s0039,
Bostr.0556s0048, Bostr.0556s0069, Bostr.0556s0077, Bostr.0556s0123, Bostr.0556s0131, Bostr.0556s0172, Bostr.0556s0182, Bostr.0556s0185, Bostr.0556s0222, Bostr.0556s0240, Bostr.0556s0278, Bostr.0556s0307, Bostr.0556s0324, Bostr.0556s0337, Bostr.0556s0350, Bostr.0556s0351, Bostr.0556s0361, Bostr.0556s0373, Bostr.0556s0396, Bostr.0556s0401, Bostr.0556s0404, Bostr.0556s0414, Bostr.0556s0415, Bostr.0556s0450, Bostr.0556s0462,
Bostr.0556s0476, Bostr.0556s0481, Bostr.0556s0482, Bostr.0556s0484, Bostr.0556s0489, Bostr.0556s0490, Bostr.0556s0492, Bostr.0556s0498, Bostr.0556s0508, Bostr.0556s0535, Bostr.0556s0586, Bostr.0556s0616, Bostr.0556s0618, Bostr.0556s0634, Bostr.0556s0655, Bostr.0556s0696, Bostr.0556s0705, Bostr.0556s0706, Bostr.0556s0707, Bostr.0556s0719, Bostr.0556s0738, Bostr.0556s0746, Bostr.0556s0747, Bostr.0556s0773, Bostr.0556s0775,
Bostr.0568s0016, Bostr.0568s0017, Bostr.0568s0021, Bostr.0568s0099, Bostr.0568s0116, Bostr.0568s0159, Bostr.0568s0195, Bostr.0568s0206, Bostr.0568s0210, Bostr.0568s0211, Bostr.0568s0216, Bostr.0568s0229, Bostr.0568s0242, Bostr.0568s0257, Bostr.0568s0262, Bostr.0568s0263, Bostr.0568s0281, Bostr.0568s0319, Bostr.0568s0321, Bostr.0568s0323, Bostr.0568s0368, Bostr.0568s0369, Bostr.0568s0371, Bostr.0568s0397, Bostr.0568s0422,
Bostr.0568s0436, Bostr.0568s0446, Bostr.0568s0453, Bostr.0568s0460, Bostr.0568s0461, Bostr.0568s0471, Bostr.0568s0513, Bostr.0568s0521, Bostr.0568s0537, Bostr.0568s0540, Bostr.0568s0546, Bostr.0568s0550, Bostr.0568s0558, Bostr.0568s0565, Bostr.0568s0569, Bostr.0568s0575, Bostr.0597s0018, Bostr.0597s0022, Bostr.0597s0068, Bostr.0597s0085, Bostr.0597s0090, Bostr.0597s0097, Bostr.0597s0118, Bostr.0597s0152, Bostr.0597s0183,
Bostr.0697s0034, Bostr.0697s0055, Bostr.0697s0081, Bostr.0697s0086, Bostr.0697s0092, Bostr.0697s0095, Bostr.0697s0112, Bostr.0697s0115, Bostr.0697s0119, Bostr.0697s0128, Bostr.0697s0137, Bostr.0697s0138, Bostr.0697s0149, Bostr.10040s0085, Bostr.10040s0092, Bostr.10040s0103, Bostr.10040s0133, Bostr.10040s0151, Bostr.10040s0155, Bostr.10040s0215, Bostr.10040s0217, Bostr.10040s0219, Bostr.10040s0225, Bostr.10040s0226, Bostr.10040s0275,
Bostr.10040s0338, Bostr.10040s0340, Bostr.10058s0038, Bostr.10064s0007, Bostr.10064s0019, Bostr.10064s0037, Bostr.10064s0038, Bostr.10064s0043, Bostr.10064s0046, Bostr.10064s0047, Bostr.10064s0049, Bostr.10064s0055, Bostr.10064s0058, Bostr.10064s0061, Bostr.10064s0062, Bostr.10064s0071, Bostr.10089s0008, Bostr.10089s0014, Bostr.10089s0018, Bostr.10089s0033, Bostr.10089s0034, Bostr.10199s0002, Bostr.10199s0020, Bostr.10199s0025, Bostr.10199s0029,
Bostr.10199s0040, Bostr.10199s0045, Bostr.10199s0046, Bostr.10199s0066, Bostr.10199s0070, Bostr.10199s0072, Bostr.10199s0088, Bostr.10199s0114, Bostr.10199s0116, Bostr.10199s0132, Bostr.10199s0138, Bostr.10199s0148, Bostr.10199s0161, Bostr.10273s0012, Bostr.10273s0033, Bostr.10273s0049, Bostr.10273s0050, Bostr.10273s0051, Bostr.10273s0065, Bostr.10273s0072, Bostr.10273s0074, Bostr.10273s0081, Bostr.10273s0084, Bostr.10273s0093, Bostr.10273s0096,
Bostr.10273s0104, Bostr.10273s0108, Bostr.10273s0109, Bostr.10273s0112, Bostr.10273s0149, Bostr.10273s0152, Bostr.10273s0160, Bostr.10273s0165, Bostr.10273s0178, Bostr.10273s0179, Bostr.10273s0193, Bostr.10273s0195, Bostr.10273s0196, Bostr.10273s0234, Bostr.10273s0261, Bostr.10273s0286, Bostr.10273s0298, Bostr.10273s0306, Bostr.10273s0319, Bostr.10273s0325, Bostr.10273s0377, Bostr.10273s0384, Bostr.10273s0396, Bostr.10273s0403, Bostr.10273s0407,
Bostr.10273s0427, Bostr.10273s0432, Bostr.10273s0441, Bostr.10273s0449, Bostr.10273s0483, Bostr.10371s0005, Bostr.1040s0009, Bostr.1040s0027, Bostr.1040s0039, Bostr.1040s0079, Bostr.10689s0007, Bostr.10689s0036, Bostr.10689s0037, Bostr.10689s0072, Bostr.10689s0086, Bostr.10689s0088, Bostr.10689s0122, Bostr.10689s0133, Bostr.10689s0141, Bostr.11214s0005, Bostr.11568s0008, Bostr.11568s0019, Bostr.11568s0022, Bostr.11568s0023, Bostr.11568s0040,
Bostr.11568s0042, Bostr.11568s0049, Bostr.11793s0022, Bostr.11793s0023, Bostr.11793s0032, Bostr.11793s0033, Bostr.11793s0036, Bostr.11793s0037, Bostr.11793s0043, Bostr.11793s0057, Bostr.11793s0061, Bostr.11793s0068, Bostr.11793s0071, Bostr.11793s0090, Bostr.11793s0091, Bostr.11793s0098, Bostr.11793s0103, Bostr.11793s0133, Bostr.11797s0001, Bostr.12302s0003, Bostr.12302s0007, Bostr.12302s0009, Bostr.12302s0011, Bostr.12302s0014, Bostr.12302s0052,
Bostr.12302s0058, Bostr.12302s0069, Bostr.12302s0088, Bostr.12302s0098, Bostr.12302s0122, Bostr.12302s0126, Bostr.12302s0128, Bostr.12302s0135, Bostr.12587s0001, Bostr.12645s0001, Bostr.12659s0034, Bostr.12659s0037, Bostr.12659s0055, Bostr.12659s0118, Bostr.12659s0133, Bostr.12659s0157, Bostr.12659s0180, Bostr.12659s0187, Bostr.12659s0206, Bostr.12659s0208, Bostr.12659s0261, Bostr.12659s0278, Bostr.12659s0287, Bostr.12659s0289, Bostr.12659s0322,
Bostr.12659s0336, Bostr.12659s0339, Bostr.12659s0340, Bostr.12659s0341, Bostr.12659s0348, Bostr.12659s0364, Bostr.12659s0381, Bostr.12659s0392, Bostr.12659s0397, Bostr.12659s0411, Bostr.12659s0413, Bostr.12659s0414, Bostr.12722s0014, Bostr.12863s0002, Bostr.12938s0004, Bostr.13083s0032, Bostr.13083s0034, Bostr.13083s0063, Bostr.13129s0005, Bostr.13129s0012, Bostr.13129s0026, Bostr.13129s0047, Bostr.13129s0054, Bostr.13129s0083, Bostr.13129s0091,
Bostr.13129s0099, Bostr.13129s0103, Bostr.13129s0108, Bostr.13129s0122, Bostr.13129s0134, Bostr.13129s0135, Bostr.13129s0136, Bostr.13129s0152, Bostr.13129s0167, Bostr.13129s0177, Bostr.13129s0189, Bostr.13129s0191, Bostr.13129s0205, Bostr.13129s0221, Bostr.13129s0239, Bostr.13129s0241, Bostr.13129s0285, Bostr.13129s0290, Bostr.13129s0294, Bostr.13129s0311, Bostr.13129s0318, Bostr.13129s0334, Bostr.13129s0379, Bostr.13129s0380, Bostr.13129s0389,
Bostr.13129s0393, Bostr.13129s0416, Bostr.13129s0418, Bostr.13129s0449, Bostr.13129s0455, Bostr.13129s0456, Bostr.13129s0457, Bostr.13129s0472, Bostr.13129s0474, Bostr.13129s0477, Bostr.13129s0486, Bostr.13129s0499, Bostr.13129s0502, Bostr.13158s0026, Bostr.13158s0066, Bostr.13158s0068, Bostr.13158s0088, Bostr.13158s0106, Bostr.13158s0123, Bostr.13158s0142, Bostr.13158s0143, Bostr.13158s0171, Bostr.13158s0179, Bostr.13158s0184, Bostr.13158s0216,
Bostr.13158s0221, Bostr.13158s0268, Bostr.13158s0286, Bostr.13158s0314, Bostr.13158s0319, Bostr.13158s0320, Bostr.13158s0325, Bostr.13158s0358, Bostr.13175s0007, Bostr.13175s0008, Bostr.13175s0015, Bostr.13175s0025, Bostr.13175s0027, Bostr.13175s0036, Bostr.13175s0067, Bostr.13175s0070, Bostr.13175s0081, Bostr.13175s0099, Bostr.13175s0105, Bostr.13208s0042, Bostr.13208s0054, Bostr.13404s0031, Bostr.13553s0007, Bostr.13671s0014, Bostr.13671s0018,
Bostr.13671s0023, Bostr.13671s0044, Bostr.13671s0078, Bostr.13671s0129, Bostr.13671s0131, Bostr.13671s0157, Bostr.13671s0161, Bostr.13671s0167, Bostr.13671s0184, Bostr.13671s0209, Bostr.13671s0222, Bostr.13671s0233, Bostr.13671s0234, Bostr.13671s0248, Bostr.13671s0259, Bostr.13671s0266, Bostr.13671s0318, Bostr.13671s0360, Bostr.13671s0366, Bostr.13671s0396, Bostr.13671s0419, Bostr.13671s0442, Bostr.13671s0454, Bostr.13671s0464, Bostr.13671s0471,
Bostr.14419s0014, Bostr.14419s0039, Bostr.14419s0053, Bostr.14419s0056, Bostr.14419s0070, Bostr.14547s0010, Bostr.14547s0015, Bostr.14547s0029, Bostr.1460s0057, Bostr.1460s0074, Bostr.1460s0101, Bostr.1460s0107, Bostr.1460s0128, Bostr.1460s0132, Bostr.1460s0146, Bostr.1460s0163, Bostr.1460s0183, Bostr.1460s0191, Bostr.1460s0196, Bostr.1460s0197, Bostr.1460s0201, Bostr.1460s0202, Bostr.14881s0001, Bostr.15654s0021, Bostr.15654s0022,
Bostr.15654s0025, Bostr.15654s0030, Bostr.15654s0031, Bostr.15654s0048, Bostr.15654s0049, Bostr.15654s0050, Bostr.15654s0056, Bostr.15654s0072, Bostr.15654s0097, Bostr.15697s0002, Bostr.15697s0059, Bostr.15697s0060, Bostr.15697s0069, Bostr.15697s0072, Bostr.15697s0080, Bostr.15697s0089, Bostr.15697s0098, Bostr.15697s0101, Bostr.15697s0127, Bostr.15697s0149, Bostr.15697s0154, Bostr.15697s0168, Bostr.15697s0173, Bostr.15697s0176, Bostr.15697s0177,
Bostr.15697s0198, Bostr.15697s0202, Bostr.15697s0209, Bostr.15697s0211, Bostr.15697s0212, Bostr.15697s0224, Bostr.15697s0225, Bostr.15697s0227, Bostr.15697s0229, Bostr.15697s0246, Bostr.15697s0254, Bostr.15697s0274, Bostr.15697s0281, Bostr.15697s0299, Bostr.15697s0314, Bostr.15697s0332, Bostr.15697s0347, Bostr.15697s0375, Bostr.15697s0440, Bostr.15774s0001, Bostr.15774s0006, Bostr.15774s0007, Bostr.15774s0010, Bostr.15774s0011, Bostr.15774s0065,
Bostr.15774s0071, Bostr.15774s0078, Bostr.15774s0111, Bostr.15774s0113, Bostr.15774s0122, Bostr.15774s0147, Bostr.15774s0162, Bostr.15774s0171, Bostr.15774s0173, Bostr.15774s0192, Bostr.15774s0217, Bostr.15774s0223, Bostr.15774s0229, Bostr.15774s0240, Bostr.15774s0249, Bostr.15774s0253, Bostr.15774s0254, Bostr.15774s0271, Bostr.15774s0273, Bostr.15774s0274, Bostr.15774s0281, Bostr.15774s0301, Bostr.16327s0002, Bostr.16335s0022, Bostr.16335s0028,
Bostr.16335s0045, Bostr.16335s0057, Bostr.16335s0075, Bostr.16335s0078, Bostr.16335s0085, Bostr.1684s0001, Bostr.17016s0005, Bostr.17584s0013, Bostr.17775s0008, Bostr.17775s0024, Bostr.18351s0051, Bostr.18351s0069, Bostr.18351s0091, Bostr.18351s0183, Bostr.18351s0215, Bostr.18351s0218, Bostr.18351s0237, Bostr.18351s0274, Bostr.18351s0275, Bostr.18351s0282, Bostr.18351s0283, Bostr.18351s0314, Bostr.18351s0340, Bostr.18351s0365, Bostr.18351s0389,
Bostr.18351s0404, Bostr.18351s0420, Bostr.18351s0422, Bostr.18351s0424, Bostr.18351s0425, Bostr.18351s0431, Bostr.18351s0441, Bostr.18473s0017, Bostr.18473s0022, Bostr.18473s0037, Bostr.18473s0058, Bostr.18473s0084, Bostr.18473s0104, Bostr.18473s0105, Bostr.18473s0195, Bostr.18473s0234, Bostr.18473s0262, Bostr.18473s0275, Bostr.18473s0276, Bostr.18473s0313, Bostr.18473s0343, Bostr.18473s0395, Bostr.19046s0021, Bostr.19046s0024, Bostr.19046s0025,
Bostr.19046s0058, Bostr.19046s0060, Bostr.19046s0081, Bostr.19046s0083, Bostr.19046s0087, Bostr.19046s0088, Bostr.19046s0090, Bostr.19046s0098, Bostr.19046s0106, Bostr.19412s0004, Bostr.19416s0003, Bostr.19424s0011, Bostr.19424s0024, Bostr.19424s0092, Bostr.19424s0119, Bostr.19424s0121, Bostr.19424s0133, Bostr.19424s0139, Bostr.19424s0152, Bostr.19424s0155, Bostr.19424s0166, Bostr.19424s0223, Bostr.19424s0234, Bostr.19424s0262, Bostr.19424s0263,
Bostr.19424s0266, Bostr.19424s0267, Bostr.19424s0306, Bostr.19424s0316, Bostr.19424s0318, Bostr.19424s0323, Bostr.19424s0329, Bostr.19424s0331, Bostr.19424s0332, Bostr.19424s0345, Bostr.19424s0351, Bostr.19424s0375, Bostr.19424s0378, Bostr.19424s0381, Bostr.19424s0409, Bostr.19424s0420, Bostr.19424s0494, Bostr.19424s0525, Bostr.19424s0526, Bostr.19424s0545, Bostr.19424s0557, Bostr.19424s0567, Bostr.19424s0598, Bostr.19424s0600, Bostr.19424s0601,
Bostr.19424s0607, Bostr.19424s0616, Bostr.19424s0632, Bostr.19424s0638, Bostr.19424s0657, Bostr.19424s0668, Bostr.19424s0669, Bostr.19424s0686, Bostr.19424s0687, Bostr.19424s0696, Bostr.19424s0712, Bostr.19424s0731, Bostr.19424s0733, Bostr.19424s0737, Bostr.19424s0739, Bostr.19424s0740, Bostr.19424s0742, Bostr.19424s0743, Bostr.19424s0748, Bostr.19424s0752, Bostr.19424s0790, Bostr.19424s0791, Bostr.19424s0806, Bostr.19424s0807, Bostr.19424s0822,
Bostr.19424s0831, Bostr.19424s0840, Bostr.19424s0863, Bostr.19424s0886, Bostr.19424s0910, Bostr.19424s1025, Bostr.19424s1028, Bostr.19424s1034, Bostr.19424s1057, Bostr.19424s1058, Bostr.19424s1061, Bostr.19424s1108, Bostr.19424s1149, Bostr.19424s1154, Bostr.19424s1155, Bostr.19427s0006, Bostr.19427s0014, Bostr.19427s0016, Bostr.19427s0029, Bostr.19427s0033, Bostr.19427s0038, Bostr.19427s0040, Bostr.19427s0054, Bostr.19427s0055, Bostr.20055s0006,
Bostr.20055s0007, Bostr.20055s0023, Bostr.20055s0026, Bostr.20055s0038, Bostr.20055s0043, Bostr.20055s0051, Bostr.20055s0067, Bostr.20055s0073, Bostr.20055s0077, Bostr.20055s0085, Bostr.20055s0092, Bostr.20055s0103, Bostr.20055s0104, Bostr.20129s0033, Bostr.20129s0036, Bostr.20129s0044, Bostr.20129s0051, Bostr.20129s0074, Bostr.20129s0078, Bostr.20129s0080, Bostr.20129s0092, Bostr.20129s0100, Bostr.20129s0120, Bostr.20129s0126, Bostr.20129s0132,
Bostr.20129s0141, Bostr.20129s0154, Bostr.20129s0177, Bostr.20129s0178, Bostr.20129s0184, Bostr.20129s0194, Bostr.20129s0195, Bostr.20129s0197, Bostr.20129s0201, Bostr.20129s0218, Bostr.20129s0222, Bostr.20129s0230, Bostr.20129s0236, Bostr.20129s0237, Bostr.20129s0255, Bostr.20129s0261, Bostr.20129s0265, Bostr.20129s0277, Bostr.20129s0278, Bostr.20129s0293, Bostr.20129s0295, Bostr.20129s0296, Bostr.20129s0322, Bostr.20129s0323, Bostr.20129s0324,
Bostr.20129s0325, Bostr.20129s0330, Bostr.20129s0332, Bostr.20129s0340, Bostr.20129s0344, Bostr.20129s0345, Bostr.20129s0352, Bostr.20129s0353, Bostr.20129s0355, Bostr.20129s0371, Bostr.20129s0374, Bostr.20129s0375, Bostr.20129s0377, Bostr.20129s0378, Bostr.20129s0396, Bostr.20129s0445, Bostr.20129s0446, Bostr.20129s0447, Bostr.20129s0449, Bostr.20129s0461, Bostr.20129s0463, Bostr.20129s0471, Bostr.20129s0474, Bostr.20129s0477, Bostr.20129s0512,
Bostr.20129s0527, Bostr.20129s0534, Bostr.2021s0043, Bostr.2021s0074, Bostr.20505s0001, Bostr.20505s0006, Bostr.20505s0028, Bostr.20505s0032, Bostr.20505s0052, Bostr.20505s0061, Bostr.20505s0062, Bostr.20505s0087, Bostr.20505s0088, Bostr.20505s0097, Bostr.20505s0098, Bostr.20505s0106, Bostr.20505s0129, Bostr.20505s0151, Bostr.20505s0158, Bostr.20505s0164, Bostr.20903s0003, Bostr.20903s0015, Bostr.20903s0019, Bostr.20903s0043, Bostr.20903s0051,
Bostr.20903s0062, Bostr.20903s0063, Bostr.20903s0066, Bostr.20903s0088, Bostr.20903s0092, Bostr.20903s0094, Bostr.20903s0105, Bostr.20903s0113, Bostr.20903s0143, Bostr.20903s0166, Bostr.20903s0188, Bostr.20903s0189, Bostr.20910s0002, Bostr.20910s0007, Bostr.20910s0009, Bostr.20910s0013, Bostr.20910s0015, Bostr.2128s0009, Bostr.2128s0030, Bostr.2128s0032, Bostr.2128s0082, Bostr.2128s0105, Bostr.2128s0129, Bostr.2128s0131, Bostr.2128s0139
